Lipoprotein biosynthesis (signal peptide cleavage) in Nesterenkonia natronophila

Class: Protein modification. Proteins placed by automatic annotation (unreviewed entries).

Other members. Genes: lspA (D3250_04700, A0A3A4FKW2)
